Organism: Beta vulgaris
Source: MapMan bin assignment (PLAZA 5.0)

Genes assigned to this bin (9):
EL10Ac1g01579 EL10Ac2g02611 EL10Ac2g04332 EL10Ac3g07072 EL10Ac5g10846 EL10Ac7g17666 EL10Ac8g18926 EL10Ac8g20572 EL10Ac9g22504

MapMan bin: Cell wall organisation > cellulose > cellulose synthase complex (CSC) > CSC components > cellulose synthase (CesA)
Identifier: 21.1.1.1.1
Parent bin: Cell wall organisation > cellulose > cellulose synthase complex (CSC) > CSC components
